AGORA2 Anaerovorax odorimutans DSM 5092: genome-scale metabolic model of Anaerovorax odorimutans DSM 5092 (version 2.01)
AGORA2 reconstructs the metabolism of human-associated microbes: drafts from KBase/ModelSEED refined with the DEMETER pipeline (Heinken et al. 2023, PMID 36658342).

The model has 930 reactions, 885 metabolites and 553 genes. Metabolites by compartment: cytosol 789, extracellular space 96.

Subsystems (reactions, genes):
- Glycerophospholipid metabolism: 132, 12
- Transport, extracellular: 106, 79
- Exchange/demand reaction: 104, 104
- Fatty acid synthesis: 90, 12
- Nucleotide interconversion: 44, 31
- Cell wall biosynthesis: 34, 16
- Valine, leucine, and isoleucine metabolism: 22, 15
- Glycolysis/gluconeogenesis: 22, 21
- Folate metabolism: 20, 13
- Pyrimidine catabolism: 20, 11
- Peptide metabolism: 18, 3
- Arginine and proline metabolism: 16, 18
- NAD metabolism: 16, 11
- Methionine and cysteine metabolism: 14, 13
- Pyruvate metabolism: 14, 21
- Ubiquinone and other terpenoid-quinone biosynthesis: 13, 0
- Pentose phosphate pathway: 12, 10
- Butanoate metabolism: 11, 11
- Purine synthesis: 11, 10
- Pyrimidine synthesis: 11, 17
- Terpenoid backbone biosynthesis: 11, 7
- CoA synthesis: 10, 8
- Glycine, serine, alanine, and threonine metabolism: 10, 12
- Phenylalanine metabolism: 10, 12
- Purine catabolism: 9, 10
- Tryptophan metabolism: 9, 8
- Aminosugar metabolism: 9, 11
- Citric acid cycle: 9, 6
- Histidine metabolism: 9, 9
- Fatty acid oxidation: 8, 4
- Thiamine metabolism: 8, 11
- Vitamin B2 metabolism: 8, 6
- Glutamate metabolism: 7, 11
- Vitamin B12 metabolism: 7, 1
- Urea cycle: 7, 7
- Alanine and aspartate metabolism: 6, 7
- Starch and sucrose metabolism: 6, 3
- Reactions with no subsystem: 6, 5
- Lysine metabolism: 5, 5
- Vitamin B6 metabolism: 4, 6
- Propanoate metabolism: 4, 8
- Cholesterol metabolism: 4, 4
- Fructose and mannose metabolism: 3, 4
- Galactose metabolism: 3, 2
- Nucleotide salvage pathway: 3, 2
- Tyrosine metabolism: 3, 5
- Biotin metabolism: 2, 3
- Glutathione metabolism: 2, 3
- Biosynthesis of siderophore group nonribosomal peptides: 2, 2
- Sulfur metabolism: 2, 3
- ROS detoxification: 2, 3
- Benzoate degradation: 1, 1
- Heme synthesis: 1, 1
- tRNA Charging: 1, 1
- Tetrahydrobiopterin metabolism: 1, 1
- Miscellaneous: 1, 1
- Squalene and cholesterol synthesis: 1, 0
- Naphthalene degradation: 1, 1
- Unassigned: 1, 2
- Glyoxylate and dicarboxylate metabolism: 1, 1
- Oxidative phosphorylation: 1, 1
- Lipoate metabolism: 1, 1
- Others: 1, 1